Carnitine biosynthesis in Nestor notabilis

Class: Amine and polyamine biosynthesis. Proteins placed by automatic annotation (unreviewed entries).

Member: trimethyllysine dioxygenase (EC 1.14.11.8). Genes: N333_05751 (A0A091RVT9)
  N(6),N(6),N(6)-trimethyl-L-lysine + 2-oxoglutarate + O2 = (3S)-3-hydroxy-N(6),N(6),N(6)-trimethyl-L-lysine + succinate + CO2 [RHEA:14181]
